Organism: Corymbia citriodora

Inferred computationally, by protein orthology, from the curated rice pathway; names of forms and residue numbers follow that pathway's proteins.

Steps:

Reaction 1: sulfate+ATP->diphosphate+adenosine 5'-phosphosulfate
Inputs: ATP + SO4(2-)
Outputs: APS + diphosphate
Location: plastid stroma
Catalysed by: sulfate adenylyltransferase, sulfate adenylyltransferase (ATP) activity (EC 2.7.7.4)
Where:
  SO4(2-) = sulfate
  APS = 5'-adenylyl sulfate(2-)
  sulfate adenylyltransferase = any of gene-BT93_K1972, gene-BT93_F0277

Members (2): gene-BT93_F0277, gene-BT93_K1972

Pathway: Sulfate activation for sulfonation
Plant Reactome R-CCI-1119529; GO: 3'-phosphoadenosine 5'-phosphosulfate biosynthetic process (GO:0050428)

Part of: Inorganic nutrients metabolism